# Achromobacter insuavis TVCGH7788

Carbohydrate-active enzymes of this genome, by CAZy family (locus or protein name [GenBank protein]).
Taxonomy ID: 1287735
Lineage: cellular organisms; Bacteria; Pseudomonadati; Pseudomonadota; Betaproteobacteria; Burkholderiales; Alcaligenaceae; Achromobacter
Glycoside Hydrolases (GH) in 10 proteins; GlycosylTransferases (GT) in 28 proteins; Polysaccharide Lyases (PL) in 2 proteins; Carbohydrate-Binding Modules (CBM) in 4 proteins

GH8 (2): WJ972_24230 (fragment) [WZB74110.1]; WJ972_24235 (BcsZ) (fragment) [WZB74111.1]
GH13 (2): WJ972_13695 (fragment) [WZB77476.1]; WJ972_13650 (fragment) [WZB76580.1]
GH24 (1): WJ972_29910 [WZB74653.1]
GH108 (1): WJ972_15530 [WZB76775.1]
GH148 (2): WJ972_24390 (fragment) [WZB74133.1]; WJ972_24385 (fragment) [WZB74132.1]
GHnc (2): WJ972_16715 [WZB76900.1]; WJ972_13645 (fragment) [WZB76579.1]
GT2 (5): WJ972_29820 [WZB74640.1]; WJ972_14480 [WZB76660.1]; WJ972_24380 [WZB74131.1]; WJ972_26800 [WZB74351.1]; WJ972_24375 [WZB74130.1]
GT4 (17): WJ972_20750 [WZB73762.1]; WJ972_20760 [WZB73763.1]; WJ972_20745 [WZB73761.1]; WJ972_29810 (fragment) [WZB74638.1]; WJ972_26460 (fragment) [WZB74320.1]; WJ972_14490 (fragment) [WZB77204.1]; WJ972_00560 (fragment) [WZB75177.1]; WJ972_00555 (fragment) [WZB75176.1]; WJ972_14475 (fragment) [WZB77203.1]; WJ972_14500 (fragment) [WZB76661.1]; WJ972_29775 [WZB74632.1]; WJ972_15890 (fragment) [WZB76825.1]; WJ972_35120 [WZB75120.1]; WJ972_23765 [WZB74071.1]; WJ972_35145 [WZB75122.1]; WJ972_05015 [WZB75628.1]; WJ972_23755 (fragment) [WZB74069.1]
GT51 (1): WJ972_28205 (MtgA) [WZB74466.1]
GT73 (2): WJ972_00090 (fragment) [WZB75134.1]; WJ972_00085 (fragment) [WZB75133.1]
GTnc (3): WJ972_14505 (fragment) [WZB76662.1]; WJ972_26455 (fragment) [WZB77337.1]; WJ972_24400 [WZB74135.1]
PL5 (1): WJ972_21250 (fragment) [WZB77282.1]
PLnc (1): WJ972_29790 [WZB74634.1]
CBM50 (4): WJ972_07310 [WZB75874.1]; WJ972_21455 (LysM) [WZB73835.1]; WJ972_04520 [WZB75582.1]; WJ972_09615 [WZB76102.1]